Organism: Oryza brachyantha
Source: MapMan bin assignment (PLAZA 5.0)

Genes assigned to this bin (9):
- LOC102703046 (cation-transporting ATPase HMA5)
- LOC102703276 (copper-transporting ATPase HMA4)
- LOC102705459 (copper-transporting ATPase PAA1, chloroplastic)
- LOC102705621 (copper-transporting ATPase HMA5)
- LOC102706206 (cadmium/zinc-transporting ATPase HMA2)
- LOC102720335 (probable cadmium/zinc-transporting ATPase HMA1, chloroplastic)
- OB02G14740
- OB03G15820
- OB07G15960

MapMan bin: Solute transport > primary active transport > P-type ATPase superfamily > P1 family > P1B-type heavy metal cation-transporting ATPase (HMA)
Identifier: 24.1.2.1.1
Parent bin: Solute transport > primary active transport > P-type ATPase superfamily > P1 family
